Cell division > cell cycle organisation > metaphase to anaphase transition
Cucumis sativus, MapMan bin assignment (MapMan store resource 536)

Identifier: 13.2.4
Parent bin: Cell division > cell cycle organisation
Child terms with annotated genes: Cell division > cell cycle organisation > metaphase to anaphase transition > Anaphase-Promoting Complex/Cyclosome (APC/C)-dependent ubiquitination (16); Cell division > cell cycle organisation > metaphase to anaphase transition > transcription factor (DEL) (2); Cell division > cell cycle organisation > metaphase to anaphase transition > regulatory protein (OSD1/UVI4) (1)

Cell division > cell cycle organisation > metaphase to anaphase transition > Anaphase-Promoting Complex/Cyclosome (APC/C)-dependent ubiquitination (16):
- csav3_1g008170
- csav3_6g039130
- csav3_4g007910
- csav3_5g003380
- csav3_6g017350
- csav3_5g036390
- csav3_3g042790
- csav3_1g045710
- csav3_7g024700
- csav3_4g030530
- csav3_5g010260
- csav3_5g025240
- csav3_5g026770
- csav3_1g030810
- csav3_3g032410
- csav3_5g001220

Cell division > cell cycle organisation > metaphase to anaphase transition > transcription factor (DEL) (2):
- csav3_1g008200
- csav3_1g001850

Cell division > cell cycle organisation > metaphase to anaphase transition > regulatory protein (OSD1/UVI4) (1):
- csav3_4g010540
